Cysteine and methionine metabolism - Thermosipho africanus
KEGG pathway taf00270
Organism: Thermosipho africanus (Prokaryotes > Bacteria > Thermotogota > Thermosipho)
The steps and any description are KEGG's general ones. This genome's genes are matched to them by orthology.
Class: Metabolism > Amino acid metabolism

Cysteine and methionine are sulfur-containing amino acids. Cysteine is synthesized from serine through different pathways in different organism groups. In bacteria and plants, cysteine is converted from serine (via acetylserine) by transfer of hydrogen sulfide. In animals, methionine-derived homocysteine is used as sulfur source and its condensation product with serine (cystathionine) is converted to cysteine. Cysteine is metabolized to pyruvate in multiple routes. Methionine is an essential amino acid, which animals cannot synthesize. In bacteria and plants, methionine is synthesized from aspartate. S-Adenosylmethionine (SAM), synthesized from methionine and ATP, is a methyl group donor in many important transfer reactions including DNA methylation for regulation of gene expression. SAM may also be used to regenerate methionine in the methionine salvage pathway.

## Cysteine biosynthesis, serine => cysteine (module M00021, complete in this genome)
1. L-Serine <=> O-Acetyl-L-serine. L-Serine + Acetyl-CoA <=> O-Acetyl-L-serine + CoA (R00586, EC 2.3.1.30). Catalysed by serine O-acetyltransferase: THA_1477.
2. O-Acetyl-L-serine + Hydrogen sulfide => L-Cysteine. O-Acetyl-L-serine + Hydrogen sulfide <=> L-Cysteine + Acetate (R00897, EC 2.5.1.47). Catalysed by cysteine synthase: cysK (THA_1476), THA_26.

## Methionine degradation (module M00035, partly present)
1. L-Methionine => S-Adenosyl-L-methionine. Orthophosphate + Diphosphate + S-Adenosyl-L-methionine <=> ATP + L-Methionine + H2O (R00177, EC 2.5.1.6). Catalysed by S-adenosylmethionine synthetase: metK (THA_108).
2. S-Adenosyl-L-methionine => S-Adenosyl-L-homocysteine. Reaction R04858. No gene is listed for this step.
3. S-Adenosyl-L-homocysteine => L-Homocysteine. S-Adenosyl-L-homocysteine + H2O <=> Adenosine + L-Homocysteine (R00192, EC 3.13.2.1). Catalysed by adenosylhomocysteinase: ahcY (THA_99).
4. L-Serine + L-Homocysteine => L-Cystathionine. Reaction R01290. No gene is listed for this step.

## Further reactions
S-Adenosyl-L-methionine => S-Adenosylmethioninamine. S-Adenosyl-L-methionine + H+ <=> S-Adenosylmethioninamine + CO2 (R00178, EC 4.1.1.50). Catalysed by S-adenosylmethionine decarboxylase: speD (THA_1404).
S-Adenosylmethioninamine => 5'-Methylthioadenosine. S-Adenosylmethioninamine + Putrescine <=> 5'-Methylthioadenosine + Spermidine (R01920, EC 2.5.1.16). Catalysed by spermidine synthase: speE (THA_1403).
5'-Methylthioadenosine => 5-Methylthio-D-ribose. 5'-Methylthioadenosine + H2O <=> Adenine + 5-Methylthio-D-ribose (R01401, EC 3.2.2.9). Catalysed by adenosylhomocysteine nucleosidase: THA_793.
5'-Methylthioadenosine => S-Methyl-5-thio-D-ribose 1-phosphate. 5'-Methylthioadenosine + Orthophosphate <=> Adenine + S-Methyl-5-thio-D-ribose 1-phosphate (R01402, EC 2.4.2.28). Catalysed by purine-nucleoside/S-methyl-5'-thioadenosine phosphorylase / adenosine deaminase: THA_11.
S-Methyl-5-thio-D-ribose 1-phosphate <=> S-Methyl-5-thio-D-ribulose 1-phosphate (R04420, EC 5.3.1.23). Catalysed by methylthioribose-1-phosphate isomerase: mtnA (THA_488).
L-Aspartate => 4-Phospho-L-aspartate. ATP + L-Aspartate <=> ADP + 4-Phospho-L-aspartate (R00480, EC 2.7.2.4). Catalysed by aspartate kinase: THA_1099, THA_175.
4-Phospho-L-aspartate => L-Aspartate 4-semialdehyde. L-Aspartate 4-semialdehyde + Orthophosphate + NADP+ <=> 4-Phospho-L-aspartate + NADPH + H+ (R02291, EC 1.2.1.11). Catalysed by aspartate-semialdehyde dehydrogenase: THA_170.
L-Cystathionine => L-Homocysteine. L-Cystathionine + H2O <=> L-Homocysteine + Ammonia + Pyruvate (R01286, EC 4.4.1.13). Catalysed by cysteine-S-conjugate beta-lyase: patB (THA_1699).
L-Homocysteine => L-Methionine. 5-Methyltetrahydrofolate + L-Homocysteine <=> Tetrahydrofolate + L-Methionine (R00946, EC 2.1.1.13). Catalysed by 5-methyltetrahydrofolate--homocysteine methyltransferase: THA_1094.
S-Adenosyl-L-homocysteine => S-Ribosyl-L-homocysteine. S-Adenosyl-L-homocysteine + H2O <=> S-Ribosyl-L-homocysteine + Adenine (R00194, EC 3.2.2.9). Catalysed by adenosylhomocysteine nucleosidase: THA_793.
5'-Methylthioadenosine => 5'-S-Methyl-5'-thioinosine. 5'-Methylthioadenosine + H2O <=> 5'-S-Methyl-5'-thioinosine + Ammonia (R09660, EC 3.5.4.31). Catalysed by 5-methylthioadenosine/S-adenosylhomocysteine deaminase: THA_1898.
L-Aspartate 4-semialdehyde => L-Homocysteine. Hydrogen sulfide + L-Aspartate 4-semialdehyde + 2 Reduced ferredoxin + 2 H+ <=> L-Homocysteine + H2O + 2 Oxidized ferredoxin (R12505, EC 2.8.1.16). Catalysed by L-aspartate semialdehyde sulfurtransferase: THA_1098.
S-Inosyl-L-homocysteine => S-Adenosyl-L-homocysteine. S-Adenosyl-L-homocysteine + H2O <=> S-Inosyl-L-homocysteine + Ammonia (R00193, EC 3.5.4.28). Catalysed by 5-methylthioadenosine/S-adenosylhomocysteine deaminase: THA_1898.
2-Oxobutanoate <=> (S)-2-Aminobutanoate. (S)-2-Aminobutanoate + 2-Oxoglutarate <=> 2-Oxobutanoate + L-Glutamate (R10991, EC 2.6.1.42). Catalysed by branched-chain amino acid aminotransferase: THA_913.
L-Cysteine <=> Pyruvate. L-Cysteine + H2O <=> Hydrogen sulfide + Pyruvate + Ammonia (R00782, EC 4.4.1.13). Catalysed by cysteine-S-conjugate beta-lyase: patB.
3-Sulfino-L-alanine => 3-Sulfinylpyruvate. 3-Sulfino-L-alanine + 2-Oxoglutarate <=> 3-Sulfinylpyruvate + L-Glutamate (R02619, EC 2.6.1.1). Catalysed by aspartate aminotransferase: THA_1465, THA_761.
Mercaptopyruvate => 3-Mercaptolactate. 3-Mercaptolactate + NAD+ <=> Mercaptopyruvate + NADH + H+ (R03104, EC 1.1.1.27). Catalysed by L-lactate dehydrogenase: THA_1478.
L-Cysteine <=> Mercaptopyruvate. L-Cysteine + 2-Oxoglutarate <=> Mercaptopyruvate + Glutamate (R00896, EC 2.6.1.1). Catalysed by aspartate aminotransferase: THA_1465, THA_761.
L-Cysteate <=> 3-Sulfopyruvate. L-Cysteate + 2-Oxoglutarate <=> 3-Sulfopyruvate + L-Glutamate (R02433, EC 2.6.1.1). Catalysed by aspartate aminotransferase: THA_1465, THA_761.
L-Cystine => Thiocysteine. L-Cystine + H2O <=> Pyruvate + Ammonia + Thiocysteine (R02408, EC 4.4.1.13). Catalysed by cysteine-S-conjugate beta-lyase: patB.
L-Serine => Dehydroalanine. L-Serine <=> Dehydroalanine + H2O (R00590, EC 4.3.1.17). Catalysed by L-serine dehydratase: sdaA1 (THA_524), sdaB (THA_525).
O-Phospho-L-serine => L-Cysteine. O-Phospho-L-serine + Hydrogen sulfide <=> L-Cysteine + Orthophosphate (R07274, EC 2.5.1.47). Catalysed by cysteine synthase: cysK, THA_26.
L-Methionine S-oxide => L-Methionine. L-Methionine + Thioredoxin disulfide + H2O <=> L-Methionine S-oxide + Thioredoxin (R02025, EC 1.8.4.14). Catalysed by L-methionine (R)-S-oxide reductase: THA_1526.

## Modules complete in this genome
Cysteine biosynthesis, serine => cysteine (M00021)
